Organism: Brassica oleracea

Inferred computationally, by protein orthology, from the curated rice pathway; names of forms and residue numbers follow that pathway's proteins.

Steps:

(1) 2'-hydroxypseudobaptigenin+NADPH->(-)-sophorol+NADP+
Reaction: 2'-hydroxypseudobaptigenin + NADPH -> (-)-sophorol + NADP+
Compartment: cytosol
Enzyme or catalyst: Homologues of isoflavone reductase homolog IRL (LOC_OS01G01650.1), 2'-hydroxyisoflavone reductase activity (EC 1.3.1.45)
Where:
  Homologues of isoflavone reductase homolog IRL (LOC_OS01G01650.1) = any of LOC106298272, LOC106295216, LOC106296380, LOC106335129, LOC106296571, LOC106322740

Participating genes (6): LOC106295216, LOC106296380, LOC106296571, LOC106298272, LOC106322740, LOC106335129

Name of the pathway: Maackiain biosynthesis
Plant Reactome R-BOL-1119395

Parent pathway: Secondary metabolism